EMBL GEMs Thalassolituus oleivorans MIL 1: Nucleotides and nucleic acids
Organism: Thalassolituus oleivorans MIL 1
6 reactions and 1 gene.
The model file names no subsystems; reactions are grouped by the subsystem or pathway that their identifiers have in BiGG, VMH, KEGG or MetaCyc, so a group may be only a fragment of its pathway.

1. 3  nucleotidase  3  AMP, EC 3.1.3.6
   H2O + 3'-AMP -> Adenosine + Phosphate  (cytosol)
   Genes: WP_015487943.1

2. 3  nucleotidase  3  UMP, EC 3.1.3.6
   H2O + 3'-UMP -> Phosphate + Uridine  (cytosol)
   Genes: WP_015487943.1

3. 3  nucleotidase  3  cMP, EC 3.1.3.6
   H2O + 3'-cmp -> Cytidine + Phosphate  (cytosol)
   Genes: WP_015487943.1

4. 3  nucleotidase  guanosine 3  phosphate, EC 3.1.3.6
   H2O + 3'-GMP -> Guanosine + Phosphate  (cytosol)
   Genes: WP_015487943.1

5. Deoxycytidine kinase, EC 2.7.1.145, 2.7.1.213, 2.7.1.74
   ATP + Deoxycytidine -> ADP + DCMP + H+  (cytosol)

6. Uricase, EC 1.7.3.3
   2 H2O + O2 + Urate -> Allantoin + CO2 + Hydrogen peroxide  (cytosol)